Pathway: Fatty acid degradation - Boleophthalmus pectinirostris (great blue-spotted mudskipper)
KEGG pathway bpec00071
Organism: Boleophthalmus pectinirostris (great blue-spotted mudskipper) (Eukaryotes > Animals > Fishes > other Teleostei)
The steps and any description are KEGG's general ones. This genome's genes are matched to them by orthology.
Class: Metabolism > Lipid metabolism

beta-Oxidation (module M00087, complete in this genome):
1. Palmitoyl-CoA => trans-Hexadec-2-enoyl-CoA. Palmitoyl-CoA + FAD <=> trans-Hexadec-2-enoyl-CoA + FADH2 (R01279, EC 1.3.3.6, 1.3.8.7, 1.3.8.8, 1.3.8.9). Catalysed by acyl-CoA oxidase: 110156769, acox1 (110166142), 110166186, acox3 (110170775); acyl-CoA dehydrogenase: acadm (110155710); long-chain-acyl-CoA dehydrogenase: acadl (110170900); very long chain acyl-CoA dehydrogenase: acadvl (110157677).
2. trans-Hexadec-2-enoyl-CoA <=> (S)-3-Hydroxyhexadecanoyl-CoA. (S)-3-Hydroxyhexadecanoyl-CoA <=> trans-Hexadec-2-enoyl-CoA + H2O (R04738, EC 4.2.1.17). Catalysed by enoyl-CoA hydratase: echs1 (110157192); enoyl-CoA hydratase / 3-hydroxyacyl-CoA dehydrogenase / 3,2-trans-enoyl-CoA isomerase: ehhadh (110166609); enoyl-CoA hydratase / long-chain 3-hydroxyacyl-CoA dehydrogenase: hadhab (110156324), hadhaa (110175061).
3. (S)-3-Hydroxyhexadecanoyl-CoA <=> 3-Oxopalmitoyl-CoA. (S)-3-Hydroxyhexadecanoyl-CoA + NAD+ <=> 3-Oxopalmitoyl-CoA + NADH + H+ (R04737, EC 1.1.1.211, 1.1.1.35). Catalysed by 3-hydroxyacyl-CoA dehydrogenase: hadh (110165377); enoyl-CoA hydratase / 3-hydroxyacyl-CoA dehydrogenase / 3,2-trans-enoyl-CoA isomerase: ehhadh; enoyl-CoA hydratase / long-chain 3-hydroxyacyl-CoA dehydrogenase: hadhab, hadhaa.
4. 3-Oxopalmitoyl-CoA <=> Tetradecanoyl-CoA + Acetyl-CoA. Tetradecanoyl-CoA + Acetyl-CoA <=> CoA + 3-Oxopalmitoyl-CoA (R03991, EC 2.3.1.16). Catalysed by acetyl-CoA acyltransferase 2: acaa2 (110155754); acetyl-CoA acyltransferase: hadhb (110175575); acetyl-CoA acyltransferase 1: acaa1 (110175545).
5. Tetradecanoyl-CoA => trans-Tetradec-2-enoyl-CoA. Tetradecanoyl-CoA + FAD <=> trans-Tetradec-2-enoyl-CoA + FADH2 (R03990, EC 1.3.3.6, 1.3.8.7, 1.3.8.8, 1.3.8.9). Catalysed by acyl-CoA oxidase: 110156769, acox1, 110166186, acox3; acyl-CoA dehydrogenase: acadm; long-chain-acyl-CoA dehydrogenase: acadl; very long chain acyl-CoA dehydrogenase: acadvl.
6. trans-Tetradec-2-enoyl-CoA <=> (S)-3-Hydroxytetradecanoyl-CoA. (S)-3-Hydroxytetradecanoyl-CoA <=> trans-Tetradec-2-enoyl-CoA + H2O (R04740, EC 4.2.1.17). Catalysed by enoyl-CoA hydratase: echs1; enoyl-CoA hydratase / 3-hydroxyacyl-CoA dehydrogenase / 3,2-trans-enoyl-CoA isomerase: ehhadh; enoyl-CoA hydratase / long-chain 3-hydroxyacyl-CoA dehydrogenase: hadhab, hadhaa.
7. (S)-3-Hydroxytetradecanoyl-CoA <=> 3-Oxotetradecanoyl-CoA. (S)-3-Hydroxytetradecanoyl-CoA + NAD+ <=> 3-Oxotetradecanoyl-CoA + NADH (R04739, EC 1.1.1.211, 1.1.1.35). Catalysed by 3-hydroxyacyl-CoA dehydrogenase: hadh; enoyl-CoA hydratase / 3-hydroxyacyl-CoA dehydrogenase / 3,2-trans-enoyl-CoA isomerase: ehhadh; enoyl-CoA hydratase / long-chain 3-hydroxyacyl-CoA dehydrogenase: hadhab, hadhaa.
8. 3-Oxotetradecanoyl-CoA <=> Lauroyl-CoA + Acetyl-CoA. Lauroyl-CoA + Acetyl-CoA <=> CoA + 3-Oxotetradecanoyl-CoA (R03858, EC 2.3.1.16). Catalysed by acetyl-CoA acyltransferase 2: acaa2; acetyl-CoA acyltransferase: hadhb; acetyl-CoA acyltransferase 1: acaa1.
9. Lauroyl-CoA => 2-trans-Dodecenoyl-CoA. Lauroyl-CoA + FAD <=> 2-trans-Dodecenoyl-CoA + FADH2 (R03857, EC 1.3.3.6, 1.3.8.7, 1.3.8.8). Catalysed by acyl-CoA oxidase: 110156769, acox1, 110166186, acox3; acyl-CoA dehydrogenase: acadm; long-chain-acyl-CoA dehydrogenase: acadl.
10. 2-trans-Dodecenoyl-CoA <=> (S)-3-Hydroxydodecanoyl-CoA. (S)-3-Hydroxydodecanoyl-CoA <=> 2-trans-Dodecenoyl-CoA + H2O (R04170, EC 4.2.1.17). Catalysed by enoyl-CoA hydratase: echs1; enoyl-CoA hydratase / 3-hydroxyacyl-CoA dehydrogenase / 3,2-trans-enoyl-CoA isomerase: ehhadh; enoyl-CoA hydratase / long-chain 3-hydroxyacyl-CoA dehydrogenase: hadhab, hadhaa.
11. (S)-3-Hydroxydodecanoyl-CoA <=> 3-Oxododecanoyl-CoA. (S)-3-Hydroxydodecanoyl-CoA + NAD+ <=> 3-Oxododecanoyl-CoA + NADH + H+ (R04741, EC 1.1.1.211, 1.1.1.35). Catalysed by 3-hydroxyacyl-CoA dehydrogenase: hadh; enoyl-CoA hydratase / 3-hydroxyacyl-CoA dehydrogenase / 3,2-trans-enoyl-CoA isomerase: ehhadh; enoyl-CoA hydratase / long-chain 3-hydroxyacyl-CoA dehydrogenase: hadhab, hadhaa.
12. 3-Oxododecanoyl-CoA <=> Decanoyl-CoA + Acetyl-CoA. Decanoyl-CoA + Acetyl-CoA <=> CoA + 3-Oxododecanoyl-CoA (R04742, EC 2.3.1.16). Catalysed by acetyl-CoA acyltransferase 2: acaa2; acetyl-CoA acyltransferase: hadhb; acetyl-CoA acyltransferase 1: acaa1.
13. Decanoyl-CoA => trans-Dec-2-enoyl-CoA. Decanoyl-CoA + FAD <=> trans-Dec-2-enoyl-CoA + FADH2 (R04754, EC 1.3.3.6, 1.3.8.7, 1.3.8.8). Catalysed by acyl-CoA oxidase: 110156769, acox1, 110166186, acox3; acyl-CoA dehydrogenase: acadm; long-chain-acyl-CoA dehydrogenase: acadl.
14. trans-Dec-2-enoyl-CoA <=> (S)-Hydroxydecanoyl-CoA. (S)-Hydroxydecanoyl-CoA <=> trans-Dec-2-enoyl-CoA + H2O (R04744, EC 4.2.1.17). Catalysed by enoyl-CoA hydratase: echs1; enoyl-CoA hydratase / 3-hydroxyacyl-CoA dehydrogenase / 3,2-trans-enoyl-CoA isomerase: ehhadh; enoyl-CoA hydratase / long-chain 3-hydroxyacyl-CoA dehydrogenase: hadhab, hadhaa.
15. (S)-Hydroxydecanoyl-CoA <=> 3-Oxodecanoyl-CoA. (S)-Hydroxydecanoyl-CoA + NAD+ <=> 3-Oxodecanoyl-CoA + NADH + H+ (R04743, EC 1.1.1.211, 1.1.1.35). Catalysed by 3-hydroxyacyl-CoA dehydrogenase: hadh; enoyl-CoA hydratase / 3-hydroxyacyl-CoA dehydrogenase / 3,2-trans-enoyl-CoA isomerase: ehhadh; enoyl-CoA hydratase / long-chain 3-hydroxyacyl-CoA dehydrogenase: hadhab, hadhaa.
16. 3-Oxodecanoyl-CoA <=> Octanoyl-CoA + Acetyl-CoA. Octanoyl-CoA + Acetyl-CoA <=> CoA + 3-Oxodecanoyl-CoA (R03778, EC 2.3.1.16). Catalysed by acetyl-CoA acyltransferase 2: acaa2; acetyl-CoA acyltransferase: hadhb; acetyl-CoA acyltransferase 1: acaa1.
17. Octanoyl-CoA => trans-Oct-2-enoyl-CoA. Octanoyl-CoA + FAD <=> trans-Oct-2-enoyl-CoA + FADH2 (R03777, EC 1.3.3.6, 1.3.8.7, 1.3.8.8). Catalysed by acyl-CoA oxidase: 110156769, acox1, 110166186, acox3; acyl-CoA dehydrogenase: acadm; long-chain-acyl-CoA dehydrogenase: acadl.
18. trans-Oct-2-enoyl-CoA <=> (S)-3-Hydroxyoctanoyl-CoA. (S)-3-Hydroxyoctanoyl-CoA <=> trans-Oct-2-enoyl-CoA + H2O (R04746, EC 4.2.1.17). Catalysed by enoyl-CoA hydratase: echs1; enoyl-CoA hydratase / 3-hydroxyacyl-CoA dehydrogenase / 3,2-trans-enoyl-CoA isomerase: ehhadh; enoyl-CoA hydratase / long-chain 3-hydroxyacyl-CoA dehydrogenase: hadhab, hadhaa.
19. (S)-3-Hydroxyoctanoyl-CoA <=> 3-Oxooctanoyl-CoA. (S)-3-Hydroxyoctanoyl-CoA + NAD+ <=> 3-Oxooctanoyl-CoA + NADH + H+ (R04745, EC 1.1.1.211, 1.1.1.35). Catalysed by 3-hydroxyacyl-CoA dehydrogenase: hadh; enoyl-CoA hydratase / 3-hydroxyacyl-CoA dehydrogenase / 3,2-trans-enoyl-CoA isomerase: ehhadh; enoyl-CoA hydratase / long-chain 3-hydroxyacyl-CoA dehydrogenase: hadhab, hadhaa.
20. 3-Oxooctanoyl-CoA <=> Hexanoyl-CoA + Acetyl-CoA. Hexanoyl-CoA + Acetyl-CoA <=> CoA + 3-Oxooctanoyl-CoA (R04747, EC 2.3.1.16). Catalysed by acetyl-CoA acyltransferase 2: acaa2; acetyl-CoA acyltransferase: hadhb; acetyl-CoA acyltransferase 1: acaa1.
21. Hexanoyl-CoA => trans-Hex-2-enoyl-CoA. Hexanoyl-CoA + FAD <=> trans-Hex-2-enoyl-CoA + FADH2 (R04751, EC 1.3.3.6, 1.3.8.1, 1.3.8.5, 1.3.8.7, 1.3.8.8). Catalysed by acyl-CoA oxidase: 110156769, acox1, 110166186, acox3; butyryl-CoA dehydrogenase: acads (110166693); acyl-CoA dehydrogenase: acadm; long-chain-acyl-CoA dehydrogenase: acadl; short-chain 2-methylacyl-CoA dehydrogenase: acadsb (110165473).
22. trans-Hex-2-enoyl-CoA <=> (S)-Hydroxyhexanoyl-CoA. (S)-Hydroxyhexanoyl-CoA <=> trans-Hex-2-enoyl-CoA + H2O (R04749, EC 4.2.1.17). Catalysed by enoyl-CoA hydratase: echs1; enoyl-CoA hydratase / 3-hydroxyacyl-CoA dehydrogenase / 3,2-trans-enoyl-CoA isomerase: ehhadh; enoyl-CoA hydratase / long-chain 3-hydroxyacyl-CoA dehydrogenase: hadhab, hadhaa.
23. (S)-Hydroxyhexanoyl-CoA <=> 3-Oxohexanoyl-CoA. (S)-Hydroxyhexanoyl-CoA + NAD+ <=> 3-Oxohexanoyl-CoA + NADH + H+ (R04748, EC 1.1.1.211, 1.1.1.35). Catalysed by 3-hydroxyacyl-CoA dehydrogenase: hadh; enoyl-CoA hydratase / 3-hydroxyacyl-CoA dehydrogenase / 3,2-trans-enoyl-CoA isomerase: ehhadh; enoyl-CoA hydratase / long-chain 3-hydroxyacyl-CoA dehydrogenase: hadhab, hadhaa.
24. 3-Oxohexanoyl-CoA <=> Butanoyl-CoA + Acetyl-CoA. Acetyl-CoA + Butanoyl-CoA <=> CoA + 3-Oxohexanoyl-CoA (R01177, EC 2.3.1.16, 2.3.1.9). Catalysed by acetyl-CoA C-acetyltransferase: acat2 (110162712), acat1 (110169015); acetyl-CoA acyltransferase 2: acaa2; acetyl-CoA acyltransferase: hadhb; acetyl-CoA acyltransferase 1: acaa1.
25. Butanoyl-CoA => Crotonoyl-CoA. Butanoyl-CoA + FAD <=> FADH2 + Crotonoyl-CoA (R01175, EC 1.3.3.6, 1.3.8.1, 1.3.8.7). Catalysed by acyl-CoA oxidase: 110156769, acox1, 110166186, acox3; butyryl-CoA dehydrogenase: acads; acyl-CoA dehydrogenase: acadm; short-chain 2-methylacyl-CoA dehydrogenase: acadsb.
26. Crotonoyl-CoA <=> (S)-3-Hydroxybutanoyl-CoA. (S)-3-Hydroxybutanoyl-CoA <=> Crotonoyl-CoA + H2O (R03026, EC 4.2.1.17). Catalysed by enoyl-CoA hydratase: echs1; enoyl-CoA hydratase / 3-hydroxyacyl-CoA dehydrogenase / 3,2-trans-enoyl-CoA isomerase: ehhadh; enoyl-CoA hydratase / long-chain 3-hydroxyacyl-CoA dehydrogenase: hadhab, hadhaa.
27. (S)-3-Hydroxybutanoyl-CoA <=> Acetoacetyl-CoA. (S)-3-Hydroxybutanoyl-CoA + NAD+ <=> Acetoacetyl-CoA + NADH + H+ (R01975, EC 1.1.1.35). Catalysed by 3-hydroxyacyl-CoA dehydrogenase: hadh; enoyl-CoA hydratase / 3-hydroxyacyl-CoA dehydrogenase / 3,2-trans-enoyl-CoA isomerase: ehhadh.
28. Acetoacetyl-CoA <=> Acetyl-CoA. 2 Acetyl-CoA <=> CoA + Acetoacetyl-CoA (R00238, EC 2.3.1.16, 2.3.1.9). Catalysed by acetyl-CoA C-acetyltransferase: acat2, acat1; acetyl-CoA acyltransferase 2: acaa2; acetyl-CoA acyltransferase: hadhb; acetyl-CoA acyltransferase 1: acaa1.

Further reactions:
* Hexadecanoic acid <=> Palmitoyl-CoA. ATP + Hexadecanoic acid + CoA <=> AMP + Palmitoyl-CoA + Diphosphate (R01280, EC 6.2.1.3). Catalysed by long-chain-fatty-acid---CoA ligase: acsl5 (110154209), acsl3 (110154558), 110155915, 110156356, acsl3b (110157819), acsl4a (110158116), acsl1a (110165426), acsl2 (110169878); long-chain-fatty-acid---CoA ligase: 110165675, acsbg2 (110167975).
* L-Palmitoylcarnitine => Palmitoyl-CoA. Palmitoyl-CoA + L-Carnitine <=> CoA + L-Palmitoylcarnitine (R01923, EC 2.3.1.21). Catalysed by carnitine O-palmitoyltransferase 1, liver isoform: 110159816, cpt1ab (110165903), cpt1b (110166861), cpt1a2b (110172624); carnitine O-palmitoyltransferase 2: cpt2 (110154766), 110155185, 110155196.
* Glutaryl-CoA => Crotonoyl-CoA. Glutaryl-CoA + FAD <=> FADH2 + Crotonoyl-CoA + CO2 (R02487, EC 1.3.8.6). Catalysed by glutaryl-CoA dehydrogenase: 110171346, gcdha (110175720).
* cis,cis-3,6-Dodecadienoyl-CoA <=> trans,cis-Lauro-2,6-dienoyl-CoA (R04756, EC 5.3.3.8). Catalysed by enoyl-CoA hydratase / 3-hydroxyacyl-CoA dehydrogenase / 3,2-trans-enoyl-CoA isomerase: ehhadh; Delta3-Delta2-enoyl-CoA isomerase: eci1 (110171418); Delta3-Delta2-enoyl-CoA isomerase: eci2 (110162685).
* Primary alcohol <=> Aldehyde. Primary alcohol + NAD+ <=> Aldehyde + NADH + H+ (R00623, EC 1.1.1.1). Catalysed by S-(hydroxymethyl)glutathione dehydrogenase / alcohol dehydrogenase: adh5 (110153671), 110153674, 110155256, 110155283, 110155303, 110162195.
* Aldehyde <=> Fatty acid. Aldehyde + NAD+ + H2O <=> Fatty acid + NADH + H+ (R00631, EC 1.2.1.3). Catalysed by aldehyde dehydrogenase (NAD+): aldh3a2b (110155877), aldh2 (110162751), 110171358, aldh16a1 (110172480); aldehyde dehydrogenase family 9 member A1: aldh9a1a.1 (110154734), aldh9a1b (110173534); aldehyde dehydrogenase family 7 member A1: aldh7a1 (110160079).
* Fatty acid => omega-Hydroxy fatty acid. Fatty acid + Oxygen + [Reduced NADPH---hemoprotein reductase] <=> omega-Hydroxy fatty acid + [Oxidized NADPH---hemoprotein reductase] + H2O (R01348, EC 1.14.14.80). Catalysed by long-chain fatty acid omega-monooxygenase: cyp2u1 (110165350).

Modules complete in this genome:
* beta-Oxidation, acyl-CoA synthesis (M00086)
* beta-Oxidation (M00087)
